C-type lectin receptor signaling pathway - Zonotrichia leucophrys gambelii (white-crowned sparrow)
KEGG pathway zle04625
Organism: Zonotrichia leucophrys gambelii (white-crowned sparrow) (Eukaryotes > Animals > Birds > Passeriformes)
Derived from the reference map by orthology, which does not show that the pathway is active here.
Only part of this genome's gene assignments is listed here.
Class: Organismal Systems > Immune system

[Interactions and regulation (reference wiring, genes placed by orthology)]
* LSP1 indirectly activates HRAS group (HRAS, KRAS, NRAS, MRAS, RRAS2) by phosphorylation.
* HRAS group activates RAF1.
* RAF1 activates RELA by phosphorylation.
* RELA induces expression of IL12A/IL12B/135446423 [IL12B] and IL1B.
* MAPK1 indirectly activates Hydrogen peroxide/Hydroxyl radical.
* Calcium cation activates CALM2 group (CALM2, CALM1, CALML4, 135442829 [CALM], 135458248 [CALM]).
* CALM2 group activates PPP3CA group (PPP3CA, PPP3CB, PPP3CC, PPP3R1).
* PPP3CA group activates NFATC1/NFATC2/NFATC3 by dephosphorylation.
* NFATC1/NFATC2/NFATC3 induces expression of IL10, EGR2/EGR3 and PTGS2.
* CBLB inhibits SYK by ubiquitination.
* SYK activates PLCG2.
* SYK binds PTPN11.
* SYK indirectly activates MAP3K14 by phosphorylation.
* PLCG2 activates D-myo-Inositol 1,4,5-trisphosphate and Diacylglycerol.
* D-myo-Inositol 1,4,5-trisphosphate activates ITPR1/ITPR2/ITPR3.
* MAP3K14 activates CHUK by phosphorylation.
* CHUK activates NFKB2 by phosphorylation.
* SYK activates CARD9.
* CARD9 binds BCL10.
* The complex of CARD9 + BCL10 activates the complex of IKBKG + CHUK/IKBKB, MAPK11 group (MAPK11, MAPK12, MAPK13, MAPK14), MAPK10/MAPK8/MAPK9 and MAPK1.
* MAPK1 activates JUN by phosphorylation.
* MAPK10/MAPK8/MAPK9 activates JUN by phosphorylation.
* MAPK11 group activates JUN by phosphorylation.
* The complex of IKBKG + CHUK/IKBKB phosphorylates NFKBIA.
* NFKBIA dissociates from the complex of NFKB1 + RELA.
* The complex of CARD9 + BCL10 activates the complex of IKBKG + CHUK/IKBKB, MAPK11 group, MAPK10/MAPK8/MAPK9 and MAPK1.
* The complex of IKBKG + CHUK/IKBKB phosphorylates NFKBIA.
* NFKBIA dissociates from the complex of NFKB1 + RELA.
* IKBKG binds CHUK/IKBKB.
* RELA binds NFKB1.
* JUN induces expression of IL12A/IL12B/135446423 [IL12B].
* The complex of NFKB1 + RELA induces expression of IL1B, IL6, IL12A/IL12B/135446423 [IL12B], IL10 and IL23A.
* LSP1 binds ARHGEF12.
* LSP1 indirectly activates SRC.
* ARHGEF12 activates HRAS group and RHOA.
* RHOA indirectly activates PAK1/135447725 [PAK1]/135460716 [PAK1].
* PAK1/135447725 [PAK1]/135460716 [PAK1] activates RAF1 by phosphorylation.
* RAF1 binds KSR1 and PLK3.
* SRC activates RAF1 by phosphorylation.
* MAPKAPK2 activates LSP1 by phosphorylation.
* LSP1 binds IKBKE and CYLD/135444706 [CYLD].
* IKBKE activates STAT1 by phosphorylation.
* IKBKE inhibits CYLD/135444706 [CYLD] by phosphorylation.
* The complex of NFKB1 + RELA induces expression of IL6, IL10 and IL12A/IL12B/135446423 [IL12B].
* STAT1 binds STAT2.
* The complex of NFKB1 + RELA induces expression of IL6, IL23A and IL1B.
* The complex of STAT2 + STAT1 induces expression of IL17D.
* The complex of CARD9 + BCL10 activates the complex of IKBKG + CHUK/IKBKB.
* The complex of CARD9 + BCL10 indirectly activates PIK3CA group (PIK3CA, PIK3CB, PIK3CD, PIK3R3, PIK3R2, PIK3R1).
* PIK3CA group indirectly activates AKT3/AKT1/AKT2.
* AKT3/AKT1/AKT2 activates MDM2 by phosphorylation.
* The complex of IKBKG + CHUK/IKBKB phosphorylates NFKBIA.
* NFKBIA dissociates from the complex of NFKB1 + RELA.
* MDM2 binds IRF1.
* NFKB1 induces expression of IL10 and 135452777 [CCL17].
* NFKB1 represses expression of IL6, IL12A/IL12B/135446423 [IL12B] and IL23A.
* The complex of MDM2 + IRF1 represses expression of IL12A/IL12B/135446423 [IL12B].
* The complex of CARD9 + BCL10 activates the complex of IKBKG + CHUK/IKBKB.
* NFKB1 binds RELA.
* The complex of NFKB1 + RELA induces expression of IL6, IL23A, IL12A/IL12B/135446423 [IL12B] and IL1B.
* NFATC1/NFATC2/NFATC3 induces expression of IL17D.

[Genes]
* PIK3CA (135451442): phosphatidylinositol-4,5-bisphosphate 3-kinase catalytic subunit alpha/beta/delta [K00922; EC 2.7.1.153]
* PIK3CB (135451673): phosphatidylinositol-4,5-bisphosphate 3-kinase catalytic subunit alpha/beta/delta [K00922; EC 2.7.1.153]
* PIK3CD (135456710): phosphatidylinositol-4,5-bisphosphate 3-kinase catalytic subunit alpha/beta/delta [K00922; EC 2.7.1.153]
* 135442829: calmodulin, striated muscle-like [K02183]
* CALM2 (135445839): calmodulin-2 [K02183]
* CALM1 (135448940): calmodulin-1 [K02183]
* CALML4 (135452187): calmodulin-like protein 4 isoform X1 [K02183]
* 135458248: calmodulin, striated muscle [K02183]
* NFKB1 (135446696): nuclear factor NF-kappa-B p105 subunit [K02580]
* PIK3R3 (135451300): phosphoinositide-3-kinase regulatory subunit alpha/beta/delta [K02649]
* PIK3R2 (135458779): phosphoinositide-3-kinase regulatory subunit alpha/beta/delta [K02649]
* PIK3R1 (135459365): phosphoinositide-3-kinase regulatory subunit alpha/beta/delta [K02649]
* HRAS (135448519): GTPase HRas [K02833]
* PPP3CA (135446695): serine/threonine-protein phosphatase 2B catalytic subunit [K04348; EC 3.1.3.16]
* PPP3CB (135449679): serine/threonine-protein phosphatase 2B catalytic subunit [K04348; EC 3.1.3.16]
* PPP3CC (135456870): serine/threonine-protein phosphatase 2B catalytic subunit [K04348; EC 3.1.3.16]
* RAF1 (135453339): RAF proto-oncogene serine/threonine-protein kinase [K04366; EC 2.7.11.1]
* MAPK1 (135454736): mitogen-activated protein kinase 1 [K04371; EC 2.7.11.24]
* 135447725: serine\/threonine-protein kinase PAK 3-like [K04409; EC 2.7.11.1]
* PAK1 (135451301): serine\/threonine-protein kinase PAK 1 [K04409; EC 2.7.11.1]
* 135460716: uncharacterized protein LOC135460716 [K04409; EC 2.7.11.1]
* MAPK10 (135446814): mitogen-activated protein kinase 8/9/10 (c-Jun N-terminal kinase) [K04440; EC 2.7.11.24]
* MAPK8 (135449374): mitogen-activated protein kinase 8/9/10 (c-Jun N-terminal kinase) [K04440; EC 2.7.11.24]
* MAPK9 (135453475): mitogen-activated protein kinase 8/9/10 (c-Jun N-terminal kinase) [K04440; EC 2.7.11.24]
* MAPK11 (135442677): p38 MAP kinase [K04441; EC 2.7.11.24]
* MAPK12 (135442678): p38 MAP kinase [K04441; EC 2.7.11.24]
* MAPK13 (135458221): p38 MAP kinase [K04441; EC 2.7.11.24]
* MAPK14 (135458222): p38 MAP kinase [K04441; EC 2.7.11.24]
* MAPKAPK2 (135458215): mitogen-activated protein kinase-activated protein kinase 2 [K04443; EC 2.7.11.1]
* NFATC1 (135444047): nuclear factor of activated T-cells, cytoplasmic 1 [K04446]
* JUN (135451182): transcription factor AP-1 [K04448]
* AKT3 (135445789): RAC serine/threonine-protein kinase [K04456; EC 2.7.11.1]
* AKT1 (135448072): RAC serine/threonine-protein kinase [K04456; EC 2.7.11.1]
* AKT2 (135460642): RAC serine/threonine-protein kinase [K04456; EC 2.7.11.1]
* MAP3K14 (135458482): mitogen-activated protein kinase kinase kinase 14 [K04466; EC 2.7.11.25]
* CHUK (135449409): inhibitor of nuclear factor kappa-B kinase subunit alpha [K04467; EC 2.7.11.10]
* NFKB2 (135449495): nuclear factor of kappa light polypeptide gene enhancer in B-cells 2 [K04469]
* RHOA (135453058): Ras homolog gene family, member A [K04513]
* IL1B (135456829): interleukin 1 beta [K04519]
* NFKBIA (135448239): NF-kappa-B inhibitor alpha [K04734]
* RELA (135460342): transcription factor p65 [K04735]
* ITPR1 (135453181): inositol 1,4,5-triphosphate receptor type 1 [K04958]
* ITPR2 (135441611): inositol 1,4,5-triphosphate receptor type 2 [K04959]
* ITPR3 (135457947): inositol 1,4,5-triphosphate receptor type 3 [K04960]
* IL6 (135442901): interleukin 6 [K05405]
* IL12A (135451810): interleukin 12A [K05406]
* 135446423: interleukin 12B [K05425]
* IL12B (135453730): interleukin 12B [K05425]
* IL23A (135459052): interleukin 23 subunit alpha [K05426]
* IL10 (135457967): interleukin 10 [K05443]
* IL17D (135450025): interleukin 17D [K05492]
* SRC (135456093): tyrosine-protein kinase Src [K05704; EC 2.7.10.2]
* SYK (135459528): spleen tyrosine kinase [K05855; EC 2.7.10.2]
* PLCG2 (135452876): phosphatidylinositol phospholipase C, gamma-2 [K05859; EC 3.1.4.11]
* PPP3R1 (135445948): serine/threonine-protein phosphatase 2B regulatory subunit [K06268]
* MDM2 (135442281): E3 ubiquitin-protein ligase Mdm2 [K06643; EC 2.3.2.27]
* IKBKB (135456823): inhibitor of nuclear factor kappa-B kinase subunit beta [K07209; EC 2.7.11.10]
* IKBKG (135461073): inhibitor of nuclear factor kappa-B kinase subunit gamma [K07210]
* IKBKE (135458039): inhibitor of nuclear factor kappa-B kinase subunit epsilon [K07211; EC 2.7.11.10]
* PTPN11 (135454619): tyrosine-protein phosphatase non-receptor type 11 [K07293; EC 3.1.3.48]
* BCL10 (135451306): B-cell CLL/lymphoma 10 [K07368]
* ARHGEF12 (135457365): Rho guanine nucleotide exchange factor 12 [K07532]
* KRAS (135441525): GTPase KRas [K07827]
* NRAS (135458244): GTPase NRas [K07828]
* RRAS2 (135448786): Ras-related protein R-Ras2 [K07830]
* MRAS (135450210): Ras-related protein M-Ras [K07831]
* 135444706: ubiquitin carboxyl-terminal hydrolase CYLD [K08601; EC 3.4.19.12]
* CYLD (135452640): ubiquitin carboxyl-terminal hydrolase CYLD [K08601; EC 3.4.19.12]
* PLK3 (135451242): serine\/threonine-protein kinase PLK3 isoform X1 [K08862; EC 2.7.11.21]
* IRF1 (135453615): interferon regulatory factor 1 [K09444]
* STAT1 (135450153): signal transducer and activator of transcription 1 [K11220]
* STAT2 (135459115): signal transducer and activator of transcription 2 [K11221]
* PTGS2 (135450937): prostaglandin-endoperoxide synthase 2 [K11987; EC 1.14.99.1]
* EGR2 (135449527): early growth response protein 2 [K12496]
* EGR3 (135457020): early growth response protein 3 [K12497]
* CARD9 (135454966): caspase recruitment domain-containing protein 9 [K12794]
* LSP1 (135448639): lymphocyte-specific protein 1 [K14957]
* KSR1 (135455674): kinase suppressor of Ras 1 [K14958]
* NFATC2 (135456195): nuclear factor of activated T-cells, cytoplasmic 2 [K17332]
* NFATC3 (135452701): nuclear factor of activated T-cells, cytoplasmic 3 [K17333]
* 135452777: C-C motif chemokine 17 [K21083]
* CBLB (135453725): E3 ubiquitin-protein ligase CBL-B [K22517; EC 2.3.2.27]
